1-deoxy-D-xylulose 5-phosphate biosynthesis in Acinetobacter indicus CIP 110367

Class: Metabolic intermediate biosynthesis. Proteins placed by automatic annotation (unreviewed entries).

Sub-pathway: 1-deoxy-D-xylulose 5-phosphate from D-glyceraldehyde 3-phosphate and pyruvate
Step 1 of 1: 1-deoxy-D-xylulose-5-phosphate synthase (EC 2.2.1.7). Genes: dxs (P253_02015, V2UBV7)
  D-glyceraldehyde 3-phosphate + pyruvate + H(+) = 1-deoxy-D-xylulose 5-phosphate + CO2 [RHEA:12605]
